# Vesicle trafficking > post-Golgi trafficking > clathrin coated vesicle (CCV) machinery > clathrin triskelion structure

Organism: Davidia involucrata
Source: MapMan bin assignment (PLAZA 5.0)

Vesicle trafficking > post-Golgi trafficking > clathrin coated vesicle (CCV) machinery > clathrin triskelion structure > heavy chain (1):
Dinv21747

Vesicle trafficking > post-Golgi trafficking > clathrin coated vesicle (CCV) machinery > clathrin triskelion structure > light chain (7):
Dinv07535, Dinv12920, Dinv17979, Dinv23090, Dinv23658, Dinv34397, Dinv40536

Identifier: 22.3.1.1
Parent bin: Vesicle trafficking > post-Golgi trafficking > clathrin coated vesicle (CCV) machinery
Child terms with annotated genes: Vesicle trafficking > post-Golgi trafficking > clathrin coated vesicle (CCV) machinery > clathrin triskelion structure > heavy chain (1); Vesicle trafficking > post-Golgi trafficking > clathrin coated vesicle (CCV) machinery > clathrin triskelion structure > light chain (7)
